Organism: Nonomuraea rubra. Proteins placed by automatic annotation (unreviewed entries).

Sub-pathway: L-serine from 3-phospho-D-glycerate
Step 1 of 3: phosphoglycerate dehydrogenase (EC 1.1.1.95); 2-oxoglutarate reductase (EC 1.1.1.399). Genes: HD593_001313 (A0A7X0NN65)
  (2R)-3-phosphoglycerate + NAD(+) = 3-phosphooxypyruvate + NADH + H(+) [RHEA:12641]
  (R)-2-hydroxyglutarate + NAD(+) = 2-oxoglutarate + NADH + H(+) [RHEA:49612]
Step 2 of 3: phosphoserine transaminase (EC 2.6.1.52). Genes: serC (HD593_010646, A0A7X0P5W3)
  O-phospho-L-serine + 2-oxoglutarate = 3-phosphooxypyruvate + L-glutamate [RHEA:14329]
  4-(phosphooxy)-L-threonine + 2-oxoglutarate = (R)-3-hydroxy-2-oxo-4-phosphooxybutanoate + L-glutamate [RHEA:16573]
Step 3 of 3: phosphoserine phosphatase (EC 3.1.3.3). Genes: HD593_011291 (A0A7X0P760)
  O-phospho-D-serine + H2O = D-serine + phosphate [RHEA:24873]
  O-phospho-L-serine + H2O = L-serine + phosphate [RHEA:21208]

Pathway: L-serine biosynthesis (amino-acid biosynthesis) in Nonomuraea rubra.
